Aliivibrio_sp__A26_bc70__testmultiplegenomes_RAST_fbamodel_SEED_model (TheMEMOLab/SalmonMicrobialGenomeAtlas_SMGA): Thiamine metabolism
Organism: Aliivibrio sp.
10 reactions and 9 genes.
The model file names no subsystems; reactions are grouped by the subsystem or pathway that their identifiers have in BiGG, VMH, KEGG or MetaCyc, so a group may be only a fragment of its pathway.

reaction | equation | compartment | EC | gene rule | PMID
rxn01537_c0: Thiamin hydrolase | H2O + Thiamin -> H+ + Toxopyrimidine + 4-Methyl-5--2-hydroxyethyl-thiazole | cytosol_0 | 3.5.99.2 | Aliivibrio_sp._A26_bc70__testmultiplegenomes.RAST.CDS.3114 | -
rxn02484_c0: ATP:4-amino-5-hydroxymethyl-2-methylpyrimidine 5-phosphotransferase | ATP + Toxopyrimidine -> ADP + H+ + 4-Amino-5-phosphomethyl-2-methylpyrimidine | cytosol_0 | 2.7.1.49 | Aliivibrio_sp._A26_bc70__testmultiplegenomes.RAST.CDS.3110 | -
rxn03108_c0: ATP:4-amino-2-methyl-5-phosphomethylpyrimidine phosphotransferase | ATP + H+ + 4-Amino-5-phosphomethyl-2-methylpyrimidine -> ADP + 4-Amino-2-methyl-5-diphosphomethylpyrimidine | cytosol_0 | 2.7.4.7 | Aliivibrio_sp._A26_bc70__testmultiplegenomes.RAST.CDS.3110 | -
rxn02305_c0: 2 methyl 4 amino 5 hydroxymethylpyrimidine diphosphate 4 methyl 5 2 phosphoethyl thiazole 2 methyl 4 aminopyridine 5 methenyltransferase | 4-Methyl-5--2-phosphoethyl-thiazole + 4-Amino-2-methyl-5-diphosphomethylpyrimidine -> PPi + Thiamine phosphate | cytosol_0 | 2.5.1.3 | Aliivibrio_sp._A26_bc70__testmultiplegenomes.RAST.CDS.3116 or Aliivibrio_sp._A26_bc70__testmultiplegenomes.RAST.CDS.78 | -
rxn00438_c0: ATP:thiamin-phosphate phosphotransferase | ATP + H+ + Thiamine phosphate -> ADP + TPP | cytosol_0 | 2.7.4.16 | Aliivibrio_sp._A26_bc70__testmultiplegenomes.RAST.CDS.2160 | -
rxn23042_c0: thiamine phosphate diphosphorylase | 2 H+ + 4-Amino-2-methyl-5-diphosphomethylpyrimidine + 2-(2-Carboxy-4-methylthiazol-5-yl)ethyl phosphate -> CO2 + PPi + Thiamine phosphate | cytosol_0 | 2.5.1.3 | Aliivibrio_sp._A26_bc70__testmultiplegenomes.RAST.CDS.78 or Aliivibrio_sp._A26_bc70__testmultiplegenomes.RAST.CDS.3116 | -
rxn20643_c0: thiC gene name | S-Adenosyl-L-methionine + AIR <-> Formate + L-Methionine + H+ + CO + 4-Amino-5-phosphomethyl-2-methylpyrimidine + 5'-Deoxyadenosine | cytosol_0 | 4.1.99.17 | Aliivibrio_sp._A26_bc70__testmultiplegenomes.RAST.CDS.79 | -
rxn03075_c0: ATP:4-methyl-5-(2-hydroxyethyl)-thiazole 2-phosphotransferase | ATP + 4-Methyl-5--2-hydroxyethyl-thiazole -> ADP + H+ + 4-Methyl-5--2-phosphoethyl-thiazole | cytosol_0 | 2.7.1.50 | Aliivibrio_sp._A26_bc70__testmultiplegenomes.RAST.CDS.3115 | -
rxn03909_c0: 1-Deoxy-D-xylulose-5-phosphate pyruvate-lyase (carboxylating) | Pyruvate + H+ + Glyceraldehyde3-phosphate -> CO2 + 1-deoxy-D-xylulose5-phosphate | cytosol_0 | 2.2.1.7 | Aliivibrio_sp._A26_bc70__testmultiplegenomes.RAST.CDS.2154 | -
rxn01538_c0: ATP:thiamine phosphotransferase | ATP + Thiamin -> ADP + H+ + Thiamine phosphate | cytosol_0 | 2.7.1.89 | Aliivibrio_sp._A26_bc70__testmultiplegenomes.RAST.CDS.1702 | -

Genes: Aliivibrio_sp._A26_bc70__testmultiplegenomes.RAST.CDS.3116, Aliivibrio_sp._A26_bc70__testmultiplegenomes.RAST.CDS.78, Aliivibrio_sp._A26_bc70__testmultiplegenomes.RAST.CDS.3110, Aliivibrio_sp._A26_bc70__testmultiplegenomes.RAST.CDS.3114, Aliivibrio_sp._A26_bc70__testmultiplegenomes.RAST.CDS.2154, Aliivibrio_sp._A26_bc70__testmultiplegenomes.RAST.CDS.3115, Aliivibrio_sp._A26_bc70__testmultiplegenomes.RAST.CDS.2160, Aliivibrio_sp._A26_bc70__testmultiplegenomes.RAST.CDS.1702, Aliivibrio_sp._A26_bc70__testmultiplegenomes.RAST.CDS.79